AGORA2 Risungbinella massiliensis GD1: Vitamin B6 metabolism
Organism: Risungbinella massiliensis GD1
7 reactions and 7 genes.

reaction | equation | compartment | EC | gene rule | PMID
4HTHRS: 4-Hydroxy-L-threonine synthase | H2O + O-Phospho-4-hydroxy-L-threonine => 4-Hydroxy-L-threonine + phosphate | cytosol | 4.2.3.1 | VJ09_RS05700 | -
E4PD: Erythrose 4-phosphate dehydrogenase | D-Erythrose 4-phosphate + H2O + NAD+ <=> 4-Phospho-D-erythronate + 2 H+ + NADH | cytosol | 1.2.1.72 | VJ09_RS07105 or VJ09_RS09560 | -
PDX5PO: Pyridoxine 5-Phosphate Oxidase | O2 + Pyridoxine 5-phosphate => Hydrogen peroxide + Pyridoxal 5-phosphate | cytosol | 1.4.3.5 | VJ09_RS00740 or VJ09_RS13470 | -
PDX5PO2: pyridoxine 5-phosphate oxidase (anaerboic | NAD+ + Pyridoxine 5-phosphate => H+ + NADH + Pyridoxal 5-phosphate | cytosol | 1.4.3.5 | - | -
PLPS: Pyridoxine biosynthesis glutamine amidotransferase | Glyceraldehyde 3-phosphate + L-glutamine + D-ribulose 5-phosphate(2-) => L-glutamate + 3 H2O + H+ + phosphate + Pyridoxal 5-phosphate | cytosol | 2.4.2.- | VJ09_RS10725 or VJ09_RS10720 | -
PYAM5POr: Pyridoxamine 5-Phosphate Oxidase | H2O + O2 + Pyridoxamine 5-phosphate => Hydrogen peroxide + Ammonium + Pyridoxal 5-phosphate | cytosol | 1.4.3.5 | VJ09_RS13470 or VJ09_RS00740 | -
r0389i: Pyridoxine:Oxygen Oxidoreductase (Deaminating) irreversible | O2 + Pyridoxine => Hydrogen peroxide + Pyridoxal | cytosol | - | VJ09_RS00740 or VJ09_RS13470 | -

Genes: VJ09_RS05700, VJ09_RS07105, VJ09_RS09560, VJ09_RS00740, VJ09_RS13470, VJ09_RS10725, VJ09_RS10720